1-deoxy-D-xylulose 5-phosphate biosynthesis in Chlorobaculum parvum NCIB 8327

Class: Metabolic intermediate biosynthesis. Proteins placed by automatic annotation (unreviewed entries).

Sub-pathway: 1-deoxy-D-xylulose 5-phosphate from D-glyceraldehyde 3-phosphate and pyruvate
Step 1 of 1: 1-deoxy-D-xylulose-5-phosphate synthase (EC 2.2.1.7). Genes: dxs (Cpar_1696, B3QQ86)
  D-glyceraldehyde 3-phosphate + pyruvate + H(+) = 1-deoxy-D-xylulose 5-phosphate + CO2 [RHEA:12605]
